A KEGG organism pathway
Organism: Plasmodium chabaudi (Eukaryotes > Protists > Alveolates > Apicomplexans)
Derived from the reference map by orthology, which does not show that the pathway is active here.

## Reaction sequence 1
1) alpha-D-Glucose => alpha-D-Glucose 6-phosphate. ATP + alpha-D-Glucose <=> ADP + alpha-D-Glucose 6-phosphate (R01786, EC 2.7.1.1). Catalysed by hexokinase: PCHAS_1122400.
2) alpha-D-Glucose 6-phosphate <=> D-Fructose 6-phosphate (R13199, EC 5.3.1.9). Catalysed by glucose-6-phosphate isomerase: PCHAS_1009700.
3) D-Fructose 6-phosphate => D-Fructose 1,6-bisphosphate. ATP + D-Fructose 6-phosphate <=> ADP + D-Fructose 1,6-bisphosphate (R00756, EC 2.7.1.11). Catalysed by 6-phosphofructokinase: PCHAS_0816700.
4) D-Fructose 1,6-bisphosphate <=> Glycerone phosphate + D-Glyceraldehyde 3-phosphate (R01068, EC 4.1.2.13). Catalysed by fructose-bisphosphate aldolase, class I: PCHAS_1311800.
5) Glycerone phosphate <=> D-Glyceraldehyde 3-phosphate. D-Glyceraldehyde 3-phosphate <=> Glycerone phosphate (R01015, EC 5.3.1.1). Catalysed by triosephosphate isomerase (TIM): PCHAS_0806800, PCHAS_1307000.
6) D-Glyceraldehyde 3-phosphate <=> 3-Phospho-D-glyceroyl phosphate. D-Glyceraldehyde 3-phosphate + Orthophosphate + NAD+ <=> 3-Phospho-D-glyceroyl phosphate + NADH + H+ (R01061, EC 1.2.1.12). Catalysed by glyceraldehyde 3-phosphate dehydrogenase (phosphorylating): PCHAS_1329700.
7) 3-Phospho-D-glyceroyl phosphate <=> 3-Phospho-D-glycerate. ATP + 3-Phospho-D-glycerate <=> ADP + 3-Phospho-D-glyceroyl phosphate (R01512, EC 2.7.2.3). Catalysed by phosphoglycerate kinase: PCHAS_0823700.
8) 3-Phospho-D-glycerate <=> 2-Phospho-D-glycerate. 2-Phospho-D-glycerate <=> 3-Phospho-D-glycerate (R01518, EC 5.4.2.11). Catalysed by 2,3-bisphosphoglycerate-dependent phosphoglycerate mutase: PCHAS_0916200.
9) 2-Phospho-D-glycerate <=> Phosphoenolpyruvate. 2-Phospho-D-glycerate <=> Phosphoenolpyruvate + H2O (R00658, EC 4.2.1.11). Catalysed by enolase 1/2/3: PCHAS_1215000.
10) Phosphoenolpyruvate => Pyruvate. ATP + Pyruvate <=> ADP + Phosphoenolpyruvate (R00200, EC 2.7.1.40). Catalysed by pyruvate kinase: PCHAS_0520200, PCHAS_1125100.

## Reaction sequence 2
1) Pyruvate + Thiamin diphosphate => 2-(alpha-Hydroxyethyl)thiamine diphosphate. Pyruvate + Thiamin diphosphate <=> 2-(alpha-Hydroxyethyl)thiamine diphosphate + CO2 (R00014, EC 1.2.4.1). Catalysed by pyruvate dehydrogenase E1 component subunit alpha: PCHAS_0920600; pyruvate dehydrogenase E1 component subunit beta: PCHAS_1313300.
2) 2-(alpha-Hydroxyethyl)thiamine diphosphate + Enzyme N6-(lipoyl)lysine <=> [Dihydrolipoyllysine-residue acetyltransferase] S-acetyldihydrolipoyllysine + Thiamin diphosphate (R03270, EC 1.2.4.1). Catalysed by pyruvate dehydrogenase E1 component subunit alpha: PCHAS_0920600; pyruvate dehydrogenase E1 component subunit beta: PCHAS_1313300.
3) [Dihydrolipoyllysine-residue acetyltransferase] S-acetyldihydrolipoyllysine <=> Acetyl-CoA + Enzyme N6-(dihydrolipoyl)lysine. Acetyl-CoA + Enzyme N6-(dihydrolipoyl)lysine <=> CoA + [Dihydrolipoyllysine-residue acetyltransferase] S-acetyldihydrolipoyllysine (R02569, EC 2.3.1.12). Catalysed by pyruvate dehydrogenase E2 component (dihydrolipoyllysine-residue acetyltransferase): PCHAS_0505100.
* Alternative to steps 1-3: Pyruvate => Acetyl-CoA. Pyruvate + CoA + NAD+ <=> Acetyl-CoA + CO2 + NADH + H+ (R00209, EC 1.2.1.104). Catalysed by pyruvate dehydrogenase E1 component subunit alpha: PCHAS_0920600; pyruvate dehydrogenase E1 component subunit beta: PCHAS_1313300; dihydrolipoyl dehydrogenase: PCHAS_0724000, PCHAS_1449100; pyruvate dehydrogenase E2 component (dihydrolipoyllysine-residue acetyltransferase): PCHAS_0505100.
4) Enzyme N6-(dihydrolipoyl)lysine <=> Enzyme N6-(lipoyl)lysine. Enzyme N6-(dihydrolipoyl)lysine + NAD+ <=> Enzyme N6-(lipoyl)lysine + NADH + H+ (R07618, EC 1.8.1.4). Catalysed by dihydrolipoyl dehydrogenase: PCHAS_0724000, PCHAS_1449100.

## Further reactions
* Oxaloacetate => Phosphoenolpyruvate. ATP + Oxaloacetate <=> ADP + Phosphoenolpyruvate + CO2 (R00341, EC 4.1.1.49). Catalysed by phosphoenolpyruvate carboxykinase (ATP): PCHAS_1360500.
* beta-D-Glucose => beta-D-Glucose 6-phosphate. ATP + beta-D-Glucose <=> ADP + beta-D-Glucose 6-phosphate (R01600, EC 2.7.1.1). Catalysed by hexokinase: PCHAS_1122400.
* alpha-D-Glucose 6-phosphate <=> beta-D-Glucose 6-phosphate (R02739, EC 5.3.1.9). Catalysed by glucose-6-phosphate isomerase: PCHAS_1009700.
* alpha-D-Glucose 6-phosphate <=> beta-D-Fructose 6-phosphate (R02740, EC 5.3.1.9). Catalysed by glucose-6-phosphate isomerase: PCHAS_1009700.
* Acetate => Acetyl-CoA. ATP + Acetate + CoA <=> AMP + Diphosphate + Acetyl-CoA (R00235, EC 6.2.1.1). Catalysed by acetyl-CoA synthetase: PCHAS_1126000.
* D-Glucose 1-phosphate <=> alpha-D-Glucose 6-phosphate (R00959, EC 5.4.2.2). Catalysed by phosphoglucomutase: PCHAS_1211600.

## Compounds on the reference map, across all species
Pyruvate; Acetyl-CoA; D-Glucose; Acetate; Oxaloacetate; Thiamin diphosphate; Phosphoenolpyruvate; Acetaldehyde; D-Fructose 6-phosphate; D-Glucose 1-phosphate; Glycerone phosphate; D-Glyceraldehyde 3-phosphate; (S)-Lactate; 3-Phospho-D-glycerate; beta-D-Glucose; 3-Phospho-D-glyceroyl phosphate; alpha-D-Glucose; D-Fructose 1,6-bisphosphate; Ethanol; 2-Phospho-D-glycerate; alpha-D-Glucose 6-phosphate; 2,3-Bisphospho-D-glycerate; beta-D-Glucose 6-phosphate; Salicin; 2-(alpha-Hydroxyethyl)thiamine diphosphate; Arbutin; Arbutin 6-phosphate; Salicin 6-phosphate; Enzyme N6-(lipoyl)lysine; Enzyme N6-(dihydrolipoyl)lysine; [Dihydrolipoyllysine-residue acetyltransferase] S-acetyldihydrolipoyllysine

Name of this pathway: Glycolysis / Gluconeogenesis - Plasmodium chabaudi
KEGG pathway pcb00010
Class: Metabolism > Carbohydrate metabolism

Glycolysis is the process of converting glucose into pyruvate and generating small amounts of ATP (energy) and NADH (reducing power). It is a central pathway that produces important precursor metabolites: six-carbon compounds of glucose-6P and fructose-6P and three-carbon compounds of glycerone-P, glyceraldehyde-3P, glycerate-3P, phosphoenolpyruvate, and pyruvate. Acetyl-CoA, another important precursor metabolite, is produced by oxidative decarboxylation of pyruvate. When the enzyme genes of this pathway are examined in completely sequenced genomes, the reaction steps of three-carbon compounds from glycerone-P to pyruvate form a conserved core module, which is found in almost all organisms and which sometimes contains operon structures in bacterial genomes. Gluconeogenesis is a synthesis pathway of glucose from noncarbohydrate precursors. It is essentially a reversal of glycolysis with minor variations of alternative paths.

## Modules complete in this genome
* Glycolysis, core module involving three-carbon compounds (M00002)
* Glycolysis (Embden-Meyerhof pathway), glucose => pyruvate (M00001)
* Pyruvate oxidation, pyruvate => acetyl-CoA (M00307)

## Related pathways
* Citrate cycle (TCA cycle); Pentose phosphate pathway; Starch and sucrose metabolism; Pyruvate metabolism; Propanoate metabolism; Carbon fixation by Calvin cycle
